Pyridoxal 5'-phosphate salvage in Phoenicopterus ruber ruber

Class: Cofactor metabolism. Proteins placed by automatic annotation (unreviewed entries).

Sub-pathway: pyridoxal 5'-phosphate from pyridoxal
Step 1 of 1: pyridoxal kinase (EC 2.7.1.35). Genes: N337_08442 (A0A091UCX1)
  pyridoxal + ATP = pyridoxal 5'-phosphate + ADP + H(+) [RHEA:10224]
  pyridoxine + ATP = pyridoxine 5'-phosphate + ADP + H(+) [RHEA:25108]
  pyridoxamine + ATP = pyridoxamine 5'-phosphate + ADP + H(+) [RHEA:25104]
